Organism: Gemmata massiliana. Proteins placed by automatic annotation (unreviewed entries).

Sub-pathway: AMP from IMP
Step 1 of 2: adenylosuccinate synthase (EC 6.3.4.4). Genes: purA (SOIL9_40810, A0A6P2CXL5)
  IMP + L-aspartate + GTP = N(6)-(1,2-dicarboxyethyl)-AMP + GDP + phosphate + 2 H(+) [RHEA:15753]
Step 2 of 2: adenylosuccinate lyase (EC 4.3.2.2). Genes: SOIL9_34230 (A0A6P2CZ77)
  N(6)-(1,2-dicarboxyethyl)-AMP = fumarate + AMP [RHEA:16853]
  (2S)-2-[5-amino-1-(5-phospho-beta-D-ribosyl)imidazole-4-carboxamido]succinate = 5-amino-1-(5-phospho-beta-D-ribosyl)imidazole-4-carboxamide + fumarate [RHEA:23920]

Pathway: AMP biosynthesis via de novo pathway (purine metabolism) in Gemmata massiliana.
